One subsystem of AGORA2 Yersinia enterocolitica subsp palearctica YE P4, a genome-scale metabolic model of Yersinia enterocolitica subsp palearctica YE P4, version 2.01: 23 reactions and 39 genes.

1. arabinose-5-phosphate isomerase, EC 5.3.1.13
   D-ribulose 5-phosphate(2-) ⇌ D-Arabinose 5-phosphate  (cytosol)
   Genes: YEP4_RS08070 or YEP4_RS16480
   MetaNetX MNXR300

2. altronate hydrolase, EC 4.2.1.7
   D-Altronate → 2-Dehydro-3-deoxy-D-gluconate + Water  (cytosol)
   Genes: YEP4_RS08365 or WP_005164629.1
   MetaNetX MNXR686

3. 2-dehydro-3-deoxygluconokinase, EC 2.7.1.178, 2.7.1.45
   2-Dehydro-3-deoxy-D-gluconate + ATP → 2-Dehydro-3-deoxy-D-gluconate 6-phosphate + ADP + proton  (cytosol)
   Genes: YEP4_RS05775

4. 2-deoxy-D-gluconate 3-dehydrogenase
   2-Dehydro-3-deoxy-D-gluconate + Nicotinamide adenine dinucleotide ⇌ 2,5-Diketo-3-deoxy-D-gluconate + proton + Nicotinamide adenine dinucleotide - reduced  (cytosol)
   Genes: WP_005161658.1 or YEP4_RS16485

5. L-arabinose isomerase, EC 5.3.1.4
   L-arabinose ⇌ L-Ribulose  (cytosol)
   Genes: (YEP4_RS15310 or WP_005164787.1) or (YEP4_RS15375 or YEP4_RS06005 or WP_005164757.1)
   MetaNetX MNXR5440

6. 2-deoxy-D-gluconate 3-dehydrogenase
   2-Deoxy-D-gluconate + Nicotinamide adenine dinucleotide ⇌ 3-Dehydro-2-deoxy-D-gluconate + proton + Nicotinamide adenine dinucleotide - reduced  (cytosol)
   Genes: YEP4_RS16485 or WP_005161658.1

7. D ribose aldose ketose isomerase
   D-ribose ⇌ D-ribulose  (cytosol)
   Genes: YEP4_RS15040
   MetaNetX MNXR71594

8. L-Galactono-1,4-lactone:oxygen 3-oxidoreductase
   L-Galactono-1,4-lactone + O2 ⇌ L-ascorbate + Hydrogen peroxide + proton  (cytosol)
   Genes: WP_005165575.1

9. D-Gluconate:NAD+ 5-oxidoreductase
   D-gluconate + Nicotinamide adenine dinucleotide ⇌ 5-Dehydro-D-gluconate + proton + Nicotinamide adenine dinucleotide - reduced  (cytosol)
   Genes: WP_005159242.1

10. D-Galactono-1,4-lactone hydroxyacylhydrolase
   gamma-D-Galactonolactone + Water ⇌ D-Galactonate + proton  (cytosol)
   Genes: WP_005161343.1 or WP_005163999.1

11. ATP:D-galacturonate 1-phosphotransferase
   ATP + D-Galacturonate ⇌ ADP + D-Galacturonate 1-phosphate  (cytosol)
   Genes: WP_005162352.1

12. glucuronate isomerase (D-glucuronate), EC 5.3.1.12
   D-glucuronate ⇌ D-Fructuronate  (cytosol)
   Genes: (YEP4_RS08355 or WP_005164633.1) or WP_005157772.1
   MetaNetX MNXR2849

13. Mannonate oxidoreductase, EC 1.1.1.57
   D-Mannonate + Nicotinamide adenine dinucleotide ⇌ D-Fructuronate + proton + Nicotinamide adenine dinucleotide - reduced  (cytosol)
   Genes: WP_005161824.1 or YEP4_RS18470
   MetaNetX MNXR3421

14. glucuronate isomerase (D-galacturonate), EC 5.3.1.12
   D-Galacturonate ⇌ D-Tagaturonate  (cytosol)
   Genes: (YEP4_RS08355 or WP_005164633.1) or WP_005157772.1
   MetaNetX MNXR84894

15. tagaturonate reductase, EC 1.1.1.58
   D-Altronate + Nicotinamide adenine dinucleotide ⇌ proton + Nicotinamide adenine dinucleotide - reduced + D-Tagaturonate  (cytosol)
   Genes: YEP4_RS08360 or WP_005164631.1
   MetaNetX MNXR4977

16. Lacaldehyde reductase (R-propane-1,2-diol forming), NADPH, EC 1.1.1.21
   proton + (R)-lactaldehyde + Nicotinamide adenine dinucleotide phosphate - reduced ⇌ (R)-propane-1,2-diol + Nicotinamide adenine dinucleotide phosphate  (cytosol)
   Genes: YEP4_RS12680
   MetaNetX MNXR15079

17. D-mannonate hydrolyase, EC 4.2.1.8
   D-Mannonate → 2-Dehydro-3-deoxy-D-gluconate + Water  (cytosol)
   Genes: WP_005161818.1 or YEP4_RS18465
   MetaNetX MNXR3617

18. ATP:D-ribulose-5-phosphate 1-phosphotransferase, EC 2.7.1.19
   ATP + D-ribulose 5-phosphate(2-) ⇌ ADP + proton + D-Ribulose 1,5-bisphosphate  (cytosol)
   Genes: WP_005159760.1 or YEP4_RS02510
   MetaNetX MNXR8268

19. L-ribulose-5-phosphate 3-epimerase, EC 5.1.3.22, 5.-.-.-
   L-Ribulose 5-phosphate ⇌ L-Xylulose 5-phosphate  (cytosol)
   Genes: 1329364.3.3198_38.peg
   MetaNetX MNXR5347

20. L-ribulose-phosphate 4-epimerase, EC 5.1.3.4
   L-Ribulose 5-phosphate ⇌ D-xylulose 5-phosphate(2-)  (cytosol)
   Genes: YEP4_RS15175 or WP_005166300.1
   MetaNetX MNXR4588

21. UDP-glucose 4,6-hydro-lyase (UDP-4-dehydro-6-deoxy-D-glucose-forming)
   UDPglucose ⇌ Water + UDP-4-dehydro-6-deoxy-D-glucose  (cytosol)
   Genes: YEP4_RS18465 or WP_005161818.1

22. UDPglucoseNAD+ oxidoreductase, EC 1.1.1.22
   Water + 2 Nicotinamide adenine dinucleotide + UDPglucose ⇌ 3 proton + 2 Nicotinamide adenine dinucleotide - reduced + UDP-D-glucuronate  (cytosol)
   Genes: YEP4_RS14910 or WP_005164156.1
   MetaNetX MNXR70030

23. xylose isomerase, EC 5.3.1.5
   aldehydo-D-xylose ⇌ D-xylulose  (cytosol)
   Genes: (WP_005161911.1 or YEP4_RS06075) or (YEP4_RS07450 or WP_005165452.1)
   MetaNetX MNXR93714

Genes: YEP4_RS08070, YEP4_RS16480, YEP4_RS08365, WP_005164629.1, YEP4_RS15310, WP_005164787.1, YEP4_RS15375, YEP4_RS06005, WP_005164757.1, YEP4_RS05775, WP_005161658.1, YEP4_RS16485, YEP4_RS15040, WP_005165575.1, WP_005159242.1, WP_005161343.1, WP_005163999.1, WP_005162352.1, YEP4_RS08355, WP_005164633.1, WP_005157772.1, YEP4_RS12680, WP_005161824.1, YEP4_RS18470, WP_005161818.1, YEP4_RS18465, WP_005159760.1, YEP4_RS02510, 1329364.3.3198_38.peg, YEP4_RS15175, WP_005166300.1, YEP4_RS08360, WP_005164631.1, YEP4_RS14910, WP_005164156.1, WP_005161911.1, YEP4_RS06075, YEP4_RS07450, WP_005165452.1

Subsystem: Pentose and glucuronate interconversions